Pantothenate and CoA biosynthesis - Fictibacillus arsenicus
KEGG pathway far00770
Organism: Fictibacillus arsenicus (Prokaryotes > Bacteria > Bacilli > Fictibacillus)
The steps and any description are KEGG's general ones. This genome's genes are matched to them by orthology.
Class: Metabolism > Metabolism of cofactors and vitamins

## Pantothenate biosynthesis, valine/L-aspartate => pantothenate (module M00119, complete in this genome)
Step 1: L-Valine <=> 3-Methyl-2-oxobutanoic acid. L-Valine + 2-Oxoglutarate <=> 3-Methyl-2-oxobutanoic acid + L-Glutamate (R01214, EC 2.6.1.42). Catalysed by branched-chain amino acid aminotransferase: ABE41_013975.
Step 2: 3-Methyl-2-oxobutanoic acid => 2-Dehydropantoate. 5,10-Methylenetetrahydrofolate + 3-Methyl-2-oxobutanoic acid + H2O <=> Tetrahydrofolate + 2-Dehydropantoate (R01226, EC 2.1.2.11). Catalysed by 3-methyl-2-oxobutanoate hydroxymethyltransferase: ABE41_011700.
Step 3: 2-Dehydropantoate <=> (R)-Pantoate. (R)-Pantoate + NADP+ <=> 2-Dehydropantoate + NADPH + H+ (R02472, EC 1.1.1.169). Catalysed by 2-dehydropantoate 2-reductase: ABE41_009175.
Step 4: New starting compound: L-Aspartate => beta-Alanine. L-Aspartate <=> beta-Alanine + CO2 (R00489, EC 4.1.1.11). Catalysed by aspartate 1-decarboxylase: ABE41_011690.
Step 5: (R)-Pantoate + beta-Alanine => Pantothenate. ATP + (R)-Pantoate + beta-Alanine <=> AMP + Diphosphate + Pantothenate (R02473, EC 6.3.2.1). Catalysed by pantoate--beta-alanine ligase: ABE41_011695.

## Coenzyme A biosynthesis, pantothenate => CoA (module M00120, complete in this genome)
Step 1: Pantothenate => D-4'-Phosphopantothenate. ATP + Pantothenate <=> ADP + D-4'-Phosphopantothenate (R03018, EC 2.7.1.33). Catalysed by type III pantothenate kinase: ABE41_000375.
Step 2: D-4'-Phosphopantothenate => (R)-4'-Phosphopantothenoyl-L-cysteine. CTP + D-4'-Phosphopantothenate + L-Cysteine <=> CMP + Diphosphate + (R)-4'-Phosphopantothenoyl-L-cysteine (R04231, EC 6.3.2.5). Catalysed by phosphopantothenoylcysteine decarboxylase / phosphopantothenate---cysteine ligase: ABE41_009430.
Step 3: (R)-4'-Phosphopantothenoyl-L-cysteine => Pantetheine 4'-phosphate. (R)-4'-Phosphopantothenoyl-L-cysteine <=> Pantetheine 4'-phosphate + CO2 (R03269, EC 4.1.1.36). Catalysed by phosphopantothenoylcysteine decarboxylase / phosphopantothenate---cysteine ligase: ABE41_009430.
Step 4: Pantetheine 4'-phosphate <=> Dephospho-CoA. ATP + Pantetheine 4'-phosphate <=> Diphosphate + Dephospho-CoA (R03035, EC 2.7.7.3). Catalysed by pantetheine-phosphate adenylyltransferase: ABE41_009110.
Step 5: Dephospho-CoA => CoA. ATP + Dephospho-CoA <=> ADP + CoA (R00130, EC 2.7.1.24). Catalysed by dephospho-CoA kinase: ABE41_014260.

## Further reactions
- 3-Aminopropanal => beta-Alanine. 3-Aminopropanal + NAD+ + H2O <=> beta-Alanine + NADH + H+ (R00904, EC 1.2.1.3). Catalysed by aldehyde dehydrogenase (NAD+): ABE41_003565, ABE41_003855.
- CoA + Apo-[acyl-carrier protein] => Acyl-carrier protein + Adenosine 3',5'-bisphosphate. CoA + Apo-[acyl-carrier protein] <=> Adenosine 3',5'-bisphosphate + Acyl-carrier protein (R01625, EC 2.7.8.7). Catalysed by holo-[acyl-carrier protein] synthase: ABE41_001155.
- Pyruvate => (S)-2-Acetolactate. (S)-2-Acetolactate + CO2 <=> 2 Pyruvate (R00226, EC 2.2.1.6). Catalysed by acetolactate synthase I/II/III large subunit: ABE41_013965; acetolactate synthase I/III small subunit: ABE41_013960.
- (S)-2-Acetolactate => (R)-2,3-Dihydroxy-3-methylbutanoate. (R)-2,3-Dihydroxy-3-methylbutanoate + NADP+ <=> (S)-2-Acetolactate + NADPH + H+ (R04439, EC 1.1.1.86). Catalysed by ketol-acid reductoisomerase: ABE41_013955.
- (R)-2,3-Dihydroxy-3-methylbutanoate => 3-Methyl-2-oxobutanoic acid. (R)-2,3-Dihydroxy-3-methylbutanoate <=> 3-Methyl-2-oxobutanoic acid + H2O (R04441, EC 4.2.1.9). Catalysed by dihydroxy-acid dehydratase: ABE41_013970.
- 3-Ureidopropionate => beta-Alanine. 3-Ureidopropionate + H2O <=> beta-Alanine + CO2 + Ammonia (R00905, EC 3.5.1.6). Catalysed by beta-ureidopropionase / N-carbamoyl-L-amino-acid hydrolase: ABE41_010330.
- Pantetheine => Pantetheine 4'-phosphate. ATP + Pantetheine <=> ADP + Pantetheine 4'-phosphate (R02971, EC 2.7.1.33). Catalysed by type III pantothenate kinase: ABE41_000375.
- N-((R)-Pantothenoyl)-L-cysteine => (R)-4'-Phosphopantothenoyl-L-cysteine. ATP + N-((R)-Pantothenoyl)-L-cysteine <=> ADP + (R)-4'-Phosphopantothenoyl-L-cysteine (R04391, EC 2.7.1.33). Catalysed by type III pantothenate kinase: ABE41_000375.

## Modules complete in this genome
- Valine/isoleucine biosynthesis, pyruvate => valine / 2-oxobutanoate => isoleucine (M00019)
- Pantothenate biosynthesis, valine/L-aspartate => pantothenate (M00119)
- Coenzyme A biosynthesis, pantothenate => CoA (M00120)
